Chromatin organisation > histone chaperone activities > FACT histone chaperone complex > component SPT16
Malus domestica, MapMan bin assignment (PLAZA 5.0)

Identifier: 12.2.2.1
Parent bin: Chromatin organisation > histone chaperone activities > FACT histone chaperone complex

Genes assigned to this bin (4):
MD04G1188700, MD04G1188800, MD12G1201500, MD12G1201600
